NAD Metabolism in Actinokineospora bangkokensis 44EHW
Subsystem of EMBL GEMs Actinokineospora bangkokensis 44EHW, a genome-scale metabolic model of Actinokineospora bangkokensis 44EHW. It holds 4 reactions and 2 genes.
The model file names no subsystems; reactions are grouped by the subsystem or pathway that their identifiers have in BiGG, VMH, KEGG or MetaCyc, so a group may be only a fragment of its pathway.

- ATP + Deamino-NAD+ + L-Glutamine + H2O -> AMP + L-Glutamate + H+ + NAD+ + Diphosphate in the cytosol. Nicotinate-mononucleotide adenylyltransferase (EC 6.3.5.1), encoded by WP_075978407.1.
- H2O + NMN -> Phosphate + N Ribosylnicotinamide C11H15N2O5 in the cytosol. Nicotinamide ribonucleotide phosphohydrolase (EC 3.1.3.5), encoded by WP_075975781.1.
- ATP + Nicotinate D-ribonucleoside -> ADP + H+ + Nicotinate D-ribonucleotide in the cytosol. Nicotinate D-ribonucleotide synthase (ATP) (EC 2.7.1.173), encoded by WP_075975781.1.
- H2O + Nicotinate D-ribonucleotide -> Phosphate + Nicotinate D-ribonucleoside in the cytosol. 5'-nucleotidase (EC 3.1.3.5), no gene assigned.